ecMitoYeast_batch_w_carriers (mitoYeast-GEM): Inositol phosphate metabolism (part 3 of 3)
Organism: Saccharomyces cerevisiae S288C
371 reactions and 22 genes.

231. PI 4-P 5-kinase (1-18:1, 2-18:1), cell envelope (No1) (r_2875No1)
   ATP [cell envelope] + 1-phosphatidyl-1D-myo-inositol 4-phosphate (1-18:1, 2-18:1) [cell envelope] + 0.00015525 holo_prot_P38994 [cytoplasm] → H+ [cell envelope] + ADP [cell envelope] + 1-phosphatidyl-1D-myo-inositol 4,5-bisphosphate (1-18:1, 2-18:1) [cell envelope]
   Genes: MSS4 [YDR208W]

232. PI 4,5-P2 phosphatase (1-18:1, 2-18:1), cell envelope (arm) (arm_r_3199)
   1-phosphatidyl-1D-myo-inositol 4,5-bisphosphate (1-18:1, 2-18:1) + H2O → pmet_r_3199  (cell envelope)
   Genes: INP51 [YIL002C] or INP52 [YNL106C] or INP53 [YOR109W]

233. PI 4,5-P2 phosphatase (1-18:1, 2-18:1), cell envelope (No1) (r_3199No1)
   2.5253e-05 holo_prot_P40559 [cytoplasm] + pmet_r_3199 [cell envelope] → 1-phosphatidyl-1D-myo-inositol 4-phosphate (1-18:1, 2-18:1) [cell envelope] + phosphate [cell envelope]
   Genes: INP51 [YIL002C]

234. PI 4-P phosphatase (1-18:1, 2-18:1), cell envelope (arm) (arm_r_3151)
   1-phosphatidyl-1D-myo-inositol 4-phosphate (1-18:1, 2-18:1) + H2O → pmet_r_3151  (cell envelope)
   Genes: INP52 [YNL106C] or INP53 [YOR109W]

235. PI 4-P phosphatase (1-18:1, 2-18:1), cell envelope (No1) (r_3151No1)
   2.5253e-05 holo_prot_P50942 [cytoplasm] + pmet_r_3151 [cell envelope] → 1-phosphatidyl-1D-myo-inositol (1-18:1, 2-18:1) [cell envelope] + phosphate [cell envelope]
   Genes: INP52 [YNL106C]

236. PI 4-P phosphatase (1-18:1, 2-18:1), cell envelope (No2) (r_3151No2)
   2.5253e-05 holo_prot_Q12271 [cytoplasm] + pmet_r_3151 [cell envelope] → 1-phosphatidyl-1D-myo-inositol (1-18:1, 2-18:1) [cell envelope] + phosphate [cell envelope]
   Genes: INP53 [YOR109W]

237. PI 4,5-P2 phosphatase (1-18:1, 2-18:1), cell envelope (No2) (r_3199No2)
   2.5253e-05 holo_prot_P50942 [cytoplasm] + pmet_r_3199 [cell envelope] → 1-phosphatidyl-1D-myo-inositol 4-phosphate (1-18:1, 2-18:1) [cell envelope] + phosphate [cell envelope]
   Genes: INP52 [YNL106C]

238. PI 4,5-P2 phosphatase (1-18:1, 2-18:1), cell envelope (No3) (r_3199No3)
   2.5253e-05 holo_prot_Q12271 [cytoplasm] + pmet_r_3199 [cell envelope] → 1-phosphatidyl-1D-myo-inositol 4-phosphate (1-18:1, 2-18:1) [cell envelope] + phosphate [cell envelope]
   Genes: INP53 [YOR109W]

239. phosphatidylinositol 4-kinase (1-18:1, 2-18:1), cell envelope (No2) (r_2827No2)
   0.00010028 holo_prot_P37297 [cytoplasm] + pmet_r_2827 [cell envelope] → H+ [cell envelope] + ADP [cell envelope] + 1-phosphatidyl-1D-myo-inositol 4-phosphate (1-18:1, 2-18:1) [cell envelope]
   Genes: STT4 [YLR305C]

240. PI 3-P phosphatase (1-18:1, 2-18:1), cell envelope (No2) (r_3119No2)
   2.5253e-05 holo_prot_Q12271 [cytoplasm] + pmet_r_3119 [cell envelope] → 1-phosphatidyl-1D-myo-inositol (1-18:1, 2-18:1) [cell envelope] + phosphate [cell envelope]
   Genes: INP53 [YOR109W]

241. PI 3,5-P2 phosphatase (1-18:1, 2-18:1), cell envelope (No2) (r_3183No2)
   2.5253e-05 holo_prot_Q12271 [cytoplasm] + pmet_r_3183 [cell envelope] → phosphate [cell envelope] + 1-phosphatidyl-1D-myo-inositol 3-phosphate (1-18:1, 2-18:1) [cell envelope]
   Genes: INP53 [YOR109W]

242. PI 3,5-P2 phosphatase (1-16:0, 2-16:1), cytoplasm (arm) (arm_r_3184)
   H2O + 1-phosphatidyl-1D-myo-inositol 3,5-bisphosphate (1-16:0, 2-16:1) → pmet_r_3184  (cytoplasm)
   Genes: INP52 [YNL106C] or INP53 [YOR109W]

243. PI 3,5-P2 phosphatase (1-16:0, 2-16:1), cytoplasm (No1) (r_3184No1)
   2.5253e-05 holo_prot_P50942 + pmet_r_3184 → phosphate + 1-phosphatidyl-1D-myo-inositol 3-phosphate (1-16:0, 2-16:1)  (cytoplasm)
   Genes: INP52 [YNL106C]

244. PI 3-P phosphatase (1-16:0, 2-16:1), cytoplasm (arm) (arm_r_3120)
   H2O + 1-phosphatidyl-1D-myo-inositol 3-phosphate (1-16:0, 2-16:1) → pmet_r_3120  (cytoplasm)
   Genes: YMR1 [YJR110W] or INP52 [YNL106C] or INP53 [YOR109W]

245. PI 3-P phosphatase (1-16:0, 2-16:1), cytoplasm (No1) (r_3120No1)
   3.3347e-07 holo_prot_P47147 + pmet_r_3120 → phosphate + 1-phosphatidyl-1D-myo-inositol (1-16:0, 2-16:1)  (cytoplasm)
   Genes: YMR1 [YJR110W]

246. PI 3-P phosphatase (1-16:0, 2-16:1), cytoplasm (No2) (r_3120No2)
   2.5253e-05 holo_prot_P50942 + pmet_r_3120 → phosphate + 1-phosphatidyl-1D-myo-inositol (1-16:0, 2-16:1)  (cytoplasm)
   Genes: INP52 [YNL106C]

247. PI 3-P phosphatase (1-16:0, 2-16:1), cytoplasm (No3) (r_3120No3)
   2.5253e-05 holo_prot_Q12271 + pmet_r_3120 → phosphate + 1-phosphatidyl-1D-myo-inositol (1-16:0, 2-16:1)  (cytoplasm)
   Genes: INP53 [YOR109W]

248. PI 3,5-P2 phosphatase (1-16:0, 2-16:1), cytoplasm (No2) (r_3184No2)
   2.5253e-05 holo_prot_Q12271 + pmet_r_3184 → phosphate + 1-phosphatidyl-1D-myo-inositol 3-phosphate (1-16:0, 2-16:1)  (cytoplasm)
   Genes: INP53 [YOR109W]

249. PI 3,5-P2 phosphatase (1-16:1, 2-16:1), cytoplasm (arm) (arm_r_3185)
   H2O + 1-phosphatidyl-1D-myo-inositol 3,5-bisphosphate (1-16:1, 2-16:1) → pmet_r_3185  (cytoplasm)
   Genes: INP52 [YNL106C] or INP53 [YOR109W]

250. PI 3,5-P2 phosphatase (1-16:1, 2-16:1), cytoplasm (No1) (r_3185No1)
   2.5253e-05 holo_prot_P50942 + pmet_r_3185 → phosphate + 1-phosphatidyl-1D-myo-inositol 3-phosphate (1-16:1, 2-16:1)  (cytoplasm)
   Genes: INP52 [YNL106C]

251. PI 3-P phosphatase (1-16:1, 2-16:1), cytoplasm (arm) (arm_r_3121)
   H2O + 1-phosphatidyl-1D-myo-inositol 3-phosphate (1-16:1, 2-16:1) → pmet_r_3121  (cytoplasm)
   Genes: YMR1 [YJR110W] or INP52 [YNL106C] or INP53 [YOR109W]

252. PI 3-P phosphatase (1-16:1, 2-16:1), cytoplasm (No1) (r_3121No1)
   3.3347e-07 holo_prot_P47147 + pmet_r_3121 → phosphate + 1-phosphatidyl-1D-myo-inositol (1-16:1, 2-16:1)  (cytoplasm)
   Genes: YMR1 [YJR110W]

253. PI 3-P phosphatase (1-16:1, 2-16:1), cytoplasm (No2) (r_3121No2)
   2.5253e-05 holo_prot_P50942 + pmet_r_3121 → phosphate + 1-phosphatidyl-1D-myo-inositol (1-16:1, 2-16:1)  (cytoplasm)
   Genes: INP52 [YNL106C]

254. PI 3-P phosphatase (1-16:1, 2-16:1), cytoplasm (No3) (r_3121No3)
   2.5253e-05 holo_prot_Q12271 + pmet_r_3121 → phosphate + 1-phosphatidyl-1D-myo-inositol (1-16:1, 2-16:1)  (cytoplasm)
   Genes: INP53 [YOR109W]

255. PI 3,5-P2 phosphatase (1-16:1, 2-16:1), cytoplasm (No2) (r_3185No2)
   2.5253e-05 holo_prot_Q12271 + pmet_r_3185 → phosphate + 1-phosphatidyl-1D-myo-inositol 3-phosphate (1-16:1, 2-16:1)  (cytoplasm)
   Genes: INP53 [YOR109W]

256. PI 3,5-P2 phosphatase (1-18:0, 2-16:1), cytoplasm (arm) (arm_r_3186)
   H2O + 1-phosphatidyl-1D-myo-inositol 3,5-bisphosphate (1-18:0, 2-16:1) → pmet_r_3186  (cytoplasm)
   Genes: INP52 [YNL106C] or INP53 [YOR109W]

257. PI 3,5-P2 phosphatase (1-18:0, 2-16:1), cytoplasm (No1) (r_3186No1)
   2.5253e-05 holo_prot_P50942 + pmet_r_3186 → phosphate + 1-phosphatidyl-1D-myo-inositol 3-phosphate (1-18:0, 2-16:1)  (cytoplasm)
   Genes: INP52 [YNL106C]

258. PI 3-P phosphatase (1-18:0, 2-16:1), cytoplasm (arm) (arm_r_3122)
   H2O + 1-phosphatidyl-1D-myo-inositol 3-phosphate (1-18:0, 2-16:1) → pmet_r_3122  (cytoplasm)
   Genes: YMR1 [YJR110W] or INP52 [YNL106C] or INP53 [YOR109W]

259. PI 3-P phosphatase (1-18:0, 2-16:1), cytoplasm (No1) (r_3122No1)
   3.3347e-07 holo_prot_P47147 + pmet_r_3122 → phosphate + 1-phosphatidyl-1D-myo-inositol (1-18:0, 2-16:1)  (cytoplasm)
   Genes: YMR1 [YJR110W]

260. PI 3-P phosphatase (1-18:0, 2-16:1), cytoplasm (No2) (r_3122No2)
   2.5253e-05 holo_prot_P50942 + pmet_r_3122 → phosphate + 1-phosphatidyl-1D-myo-inositol (1-18:0, 2-16:1)  (cytoplasm)
   Genes: INP52 [YNL106C]

261. PI 3-P phosphatase (1-18:0, 2-16:1), cytoplasm (No3) (r_3122No3)
   2.5253e-05 holo_prot_Q12271 + pmet_r_3122 → phosphate + 1-phosphatidyl-1D-myo-inositol (1-18:0, 2-16:1)  (cytoplasm)
   Genes: INP53 [YOR109W]

262. PI 3,5-P2 phosphatase (1-18:0, 2-16:1), cytoplasm (No2) (r_3186No2)
   2.5253e-05 holo_prot_Q12271 + pmet_r_3186 → phosphate + 1-phosphatidyl-1D-myo-inositol 3-phosphate (1-18:0, 2-16:1)  (cytoplasm)
   Genes: INP53 [YOR109W]

263. PI 3,5-P2 phosphatase (1-18:1, 2-16:1), cytoplasm (arm) (arm_r_3187)
   H2O + 1-phosphatidyl-1D-myo-inositol 3,5-bisphosphate (1-18:1, 2-16:1) → pmet_r_3187  (cytoplasm)
   Genes: INP52 [YNL106C] or INP53 [YOR109W]

264. PI 3,5-P2 phosphatase (1-18:1, 2-16:1), cytoplasm (No1) (r_3187No1)
   2.5253e-05 holo_prot_P50942 + pmet_r_3187 → phosphate + 1-phosphatidyl-1D-myo-inositol 3-phosphate (1-18:1, 2-16:1)  (cytoplasm)
   Genes: INP52 [YNL106C]

265. PI 3-P phosphatase (1-18:1, 2-16:1), cytoplasm (arm) (arm_r_3123)
   H2O + 1-phosphatidyl-1D-myo-inositol 3-phosphate (1-18:1, 2-16:1) → pmet_r_3123  (cytoplasm)
   Genes: YMR1 [YJR110W] or INP52 [YNL106C] or INP53 [YOR109W]

266. PI 3-P phosphatase (1-18:1, 2-16:1), cytoplasm (No1) (r_3123No1)
   3.3347e-07 holo_prot_P47147 + pmet_r_3123 → phosphate + 1-phosphatidyl-1D-myo-inositol (1-18:1, 2-16:1)  (cytoplasm)
   Genes: YMR1 [YJR110W]

267. PI 3-P phosphatase (1-18:1, 2-16:1), cytoplasm (No2) (r_3123No2)
   2.5253e-05 holo_prot_P50942 + pmet_r_3123 → phosphate + 1-phosphatidyl-1D-myo-inositol (1-18:1, 2-16:1)  (cytoplasm)
   Genes: INP52 [YNL106C]

268. PI 3-P phosphatase (1-18:1, 2-16:1), cytoplasm (No3) (r_3123No3)
   2.5253e-05 holo_prot_Q12271 + pmet_r_3123 → phosphate + 1-phosphatidyl-1D-myo-inositol (1-18:1, 2-16:1)  (cytoplasm)
   Genes: INP53 [YOR109W]

269. PI 3,5-P2 phosphatase (1-18:1, 2-16:1), cytoplasm (No2) (r_3187No2)
   2.5253e-05 holo_prot_Q12271 + pmet_r_3187 → phosphate + 1-phosphatidyl-1D-myo-inositol 3-phosphate (1-18:1, 2-16:1)  (cytoplasm)
   Genes: INP53 [YOR109W]

270. PI 3,5-P2 phosphatase (1-16:0, 2-18:1), cytoplasm (arm) (arm_r_3188)
   H2O + 1-phosphatidyl-1D-myo-inositol 3,5-bisphosphate (1-16:0, 2-18:1) → pmet_r_3188  (cytoplasm)
   Genes: INP52 [YNL106C] or INP53 [YOR109W]

271. PI 3,5-P2 phosphatase (1-16:0, 2-18:1), cytoplasm (No1) (r_3188No1)
   2.5253e-05 holo_prot_P50942 + pmet_r_3188 → phosphate + 1-phosphatidyl-1D-myo-inositol 3-phosphate (1-16:0, 2-18:1)  (cytoplasm)
   Genes: INP52 [YNL106C]

272. PI 3-P phosphatase (1-16:0, 2-18:1), cytoplasm (arm) (arm_r_3124)
   H2O + 1-phosphatidyl-1D-myo-inositol 3-phosphate (1-16:0, 2-18:1) → pmet_r_3124  (cytoplasm)
   Genes: YMR1 [YJR110W] or INP52 [YNL106C] or INP53 [YOR109W]

273. PI 3-P phosphatase (1-16:0, 2-18:1), cytoplasm (No1) (r_3124No1)
   3.3347e-07 holo_prot_P47147 + pmet_r_3124 → phosphate + 1-phosphatidyl-1D-myo-inositol (1-16:0, 2-18:1)  (cytoplasm)
   Genes: YMR1 [YJR110W]

274. PI 3-P phosphatase (1-16:0, 2-18:1), cytoplasm (No2) (r_3124No2)
   2.5253e-05 holo_prot_P50942 + pmet_r_3124 → phosphate + 1-phosphatidyl-1D-myo-inositol (1-16:0, 2-18:1)  (cytoplasm)
   Genes: INP52 [YNL106C]

275. PI 3-P phosphatase (1-16:0, 2-18:1), cytoplasm (No3) (r_3124No3)
   2.5253e-05 holo_prot_Q12271 + pmet_r_3124 → phosphate + 1-phosphatidyl-1D-myo-inositol (1-16:0, 2-18:1)  (cytoplasm)
   Genes: INP53 [YOR109W]

276. PI 3,5-P2 phosphatase (1-16:0, 2-18:1), cytoplasm (No2) (r_3188No2)
   2.5253e-05 holo_prot_Q12271 + pmet_r_3188 → phosphate + 1-phosphatidyl-1D-myo-inositol 3-phosphate (1-16:0, 2-18:1)  (cytoplasm)
   Genes: INP53 [YOR109W]

277. PI 3,5-P2 phosphatase (1-16:1, 2-18:1), cytoplasm (arm) (arm_r_3189)
   H2O + 1-phosphatidyl-1D-myo-inositol 3,5-bisphosphate (1-16:1, 2-18:1) → pmet_r_3189  (cytoplasm)
   Genes: INP52 [YNL106C] or INP53 [YOR109W]

278. PI 3,5-P2 phosphatase (1-16:1, 2-18:1), cytoplasm (No1) (r_3189No1)
   2.5253e-05 holo_prot_P50942 + pmet_r_3189 → phosphate + 1-phosphatidyl-1D-myo-inositol 3-phosphate (1-16:1, 2-18:1)  (cytoplasm)
   Genes: INP52 [YNL106C]

279. PI 3-P phosphatase (1-16:1, 2-18:1), cytoplasm (arm) (arm_r_3125)
   H2O + 1-phosphatidyl-1D-myo-inositol 3-phosphate (1-16:1, 2-18:1) → pmet_r_3125  (cytoplasm)
   Genes: YMR1 [YJR110W] or INP52 [YNL106C] or INP53 [YOR109W]

280. PI 3-P phosphatase (1-16:1, 2-18:1), cytoplasm (No1) (r_3125No1)
   3.3347e-07 holo_prot_P47147 + pmet_r_3125 → phosphate + 1-phosphatidyl-1D-myo-inositol (1-16:1, 2-18:1)  (cytoplasm)
   Genes: YMR1 [YJR110W]

281. PI 3-P phosphatase (1-16:1, 2-18:1), cytoplasm (No2) (r_3125No2)
   2.5253e-05 holo_prot_P50942 + pmet_r_3125 → phosphate + 1-phosphatidyl-1D-myo-inositol (1-16:1, 2-18:1)  (cytoplasm)
   Genes: INP52 [YNL106C]

282. PI 3-P phosphatase (1-16:1, 2-18:1), cytoplasm (No3) (r_3125No3)
   2.5253e-05 holo_prot_Q12271 + pmet_r_3125 → phosphate + 1-phosphatidyl-1D-myo-inositol (1-16:1, 2-18:1)  (cytoplasm)
   Genes: INP53 [YOR109W]

283. PI 3,5-P2 phosphatase (1-16:1, 2-18:1), cytoplasm (No2) (r_3189No2)
   2.5253e-05 holo_prot_Q12271 + pmet_r_3189 → phosphate + 1-phosphatidyl-1D-myo-inositol 3-phosphate (1-16:1, 2-18:1)  (cytoplasm)
   Genes: INP53 [YOR109W]

284. PI 3,5-P2 phosphatase (1-18:0, 2-18:1), cytoplasm (arm) (arm_r_3190)
   H2O + 1-phosphatidyl-1D-myo-inositol 3,5-bisphosphate (1-18:0, 2-18:1) → pmet_r_3190  (cytoplasm)
   Genes: INP52 [YNL106C] or INP53 [YOR109W]

285. PI 3,5-P2 phosphatase (1-18:0, 2-18:1), cytoplasm (No1) (r_3190No1)
   2.5253e-05 holo_prot_P50942 + pmet_r_3190 → phosphate + 1-phosphatidyl-1D-myo-inositol 3-phosphate (1-18:0, 2-18:1)  (cytoplasm)
   Genes: INP52 [YNL106C]

286. PI 3-P phosphatase (1-18:0, 2-18:1), cytoplasm (arm) (arm_r_3126)
   H2O + 1-phosphatidyl-1D-myo-inositol 3-phosphate (1-18:0, 2-18:1) → pmet_r_3126  (cytoplasm)
   Genes: YMR1 [YJR110W] or INP52 [YNL106C] or INP53 [YOR109W]

287. PI 3-P phosphatase (1-18:0, 2-18:1), cytoplasm (No1) (r_3126No1)
   3.3347e-07 holo_prot_P47147 + pmet_r_3126 → phosphate + 1-phosphatidyl-1D-myo-inositol (1-18:0, 2-18:1)  (cytoplasm)
   Genes: YMR1 [YJR110W]

288. PI 3-P phosphatase (1-18:0, 2-18:1), cytoplasm (No2) (r_3126No2)
   2.5253e-05 holo_prot_P50942 + pmet_r_3126 → phosphate + 1-phosphatidyl-1D-myo-inositol (1-18:0, 2-18:1)  (cytoplasm)
   Genes: INP52 [YNL106C]

289. PI 3-P phosphatase (1-18:0, 2-18:1), cytoplasm (No3) (r_3126No3)
   2.5253e-05 holo_prot_Q12271 + pmet_r_3126 → phosphate + 1-phosphatidyl-1D-myo-inositol (1-18:0, 2-18:1)  (cytoplasm)
   Genes: INP53 [YOR109W]

290. PI 3,5-P2 phosphatase (1-18:0, 2-18:1), cytoplasm (No2) (r_3190No2)
   2.5253e-05 holo_prot_Q12271 + pmet_r_3190 → phosphate + 1-phosphatidyl-1D-myo-inositol 3-phosphate (1-18:0, 2-18:1)  (cytoplasm)
   Genes: INP53 [YOR109W]

291. PI 3,5-P2 phosphatase (1-18:1, 2-18:1), cytoplasm (arm) (arm_r_3191)
   H2O + 1-phosphatidyl-1D-myo-inositol 3,5-bisphosphate (1-18:1, 2-18:1) → pmet_r_3191  (cytoplasm)
   Genes: INP52 [YNL106C] or INP53 [YOR109W]

292. PI 3,5-P2 phosphatase (1-18:1, 2-18:1), cytoplasm (No1) (r_3191No1)
   2.5253e-05 holo_prot_P50942 + pmet_r_3191 → phosphate + 1-phosphatidyl-1D-myo-inositol 3-phosphate (1-18:1, 2-18:1)  (cytoplasm)
   Genes: INP52 [YNL106C]

293. PI 3-P phosphatase (1-18:1, 2-18:1), cytoplasm (arm) (arm_r_3127)
   H2O + 1-phosphatidyl-1D-myo-inositol 3-phosphate (1-18:1, 2-18:1) → pmet_r_3127  (cytoplasm)
   Genes: YMR1 [YJR110W] or INP52 [YNL106C] or INP53 [YOR109W]

294. PI 3-P phosphatase (1-18:1, 2-18:1), cytoplasm (No1) (r_3127No1)
   3.3347e-07 holo_prot_P47147 + pmet_r_3127 → phosphate + 1-phosphatidyl-1D-myo-inositol (1-18:1, 2-18:1)  (cytoplasm)
   Genes: YMR1 [YJR110W]

295. PI 3-P phosphatase (1-18:1, 2-18:1), cytoplasm (No2) (r_3127No2)
   2.5253e-05 holo_prot_P50942 + pmet_r_3127 → phosphate + 1-phosphatidyl-1D-myo-inositol (1-18:1, 2-18:1)  (cytoplasm)
   Genes: INP52 [YNL106C]

296. PI 3-P phosphatase (1-18:1, 2-18:1), cytoplasm (No3) (r_3127No3)
   2.5253e-05 holo_prot_Q12271 + pmet_r_3127 → phosphate + 1-phosphatidyl-1D-myo-inositol (1-18:1, 2-18:1)  (cytoplasm)
   Genes: INP53 [YOR109W]

297. PI 3,5-P2 phosphatase (1-18:1, 2-18:1), cytoplasm (No2) (r_3191No2)
   2.5253e-05 holo_prot_Q12271 + pmet_r_3191 → phosphate + 1-phosphatidyl-1D-myo-inositol 3-phosphate (1-18:1, 2-18:1)  (cytoplasm)
   Genes: INP53 [YOR109W]

298. PI 4,5-P2 phosphatase (1-16:0, 2-16:1), cytoplasm (arm) (arm_r_3200)
   H2O + 1-phosphatidyl-1D-myo-inositol 4,5-bisphosphate (1-16:0, 2-16:1) → pmet_r_3200  (cytoplasm)
   Genes: INP51 [YIL002C] or INP52 [YNL106C] or INP53 [YOR109W]

299. PI 4,5-P2 phosphatase (1-16:0, 2-16:1), cytoplasm (No1) (r_3200No1)
   2.5253e-05 holo_prot_P40559 + pmet_r_3200 → phosphate + 1-phosphatidyl-1D-myo-inositol 4-phosphate (1-16:0, 2-16:1)  (cytoplasm)
   Genes: INP51 [YIL002C]

300. PI 4-P phosphatase (1-16:0, 2-16:1), cytoplasm (arm) (arm_r_3152)
   H2O + 1-phosphatidyl-1D-myo-inositol 4-phosphate (1-16:0, 2-16:1) → pmet_r_3152  (cytoplasm)
   Genes: INP52 [YNL106C] or INP53 [YOR109W]

301. PI 4-P phosphatase (1-16:0, 2-16:1), cytoplasm (No1) (r_3152No1)
   2.5253e-05 holo_prot_P50942 + pmet_r_3152 → phosphate + 1-phosphatidyl-1D-myo-inositol (1-16:0, 2-16:1)  (cytoplasm)
   Genes: INP52 [YNL106C]

302. PI 4-P phosphatase (1-16:0, 2-16:1), cytoplasm (No2) (r_3152No2)
   2.5253e-05 holo_prot_Q12271 + pmet_r_3152 → phosphate + 1-phosphatidyl-1D-myo-inositol (1-16:0, 2-16:1)  (cytoplasm)
   Genes: INP53 [YOR109W]

303. PI 4,5-P2 phosphatase (1-16:0, 2-16:1), cytoplasm (No2) (r_3200No2)
   2.5253e-05 holo_prot_P50942 + pmet_r_3200 → phosphate + 1-phosphatidyl-1D-myo-inositol 4-phosphate (1-16:0, 2-16:1)  (cytoplasm)
   Genes: INP52 [YNL106C]

304. PI 4,5-P2 phosphatase (1-16:0, 2-16:1), cytoplasm (No3) (r_3200No3)
   2.5253e-05 holo_prot_Q12271 + pmet_r_3200 → phosphate + 1-phosphatidyl-1D-myo-inositol 4-phosphate (1-16:0, 2-16:1)  (cytoplasm)
   Genes: INP53 [YOR109W]

305. PI 4,5-P2 phosphatase (1-16:1, 2-16:1), cytoplasm (arm) (arm_r_3201)
   H2O + 1-phosphatidyl-1D-myo-inositol 4,5-bisphosphate (1-16:1, 2-16:1) → pmet_r_3201  (cytoplasm)
   Genes: INP51 [YIL002C] or INP52 [YNL106C] or INP53 [YOR109W]

306. PI 4,5-P2 phosphatase (1-16:1, 2-16:1), cytoplasm (No1) (r_3201No1)
   2.5253e-05 holo_prot_P40559 + pmet_r_3201 → phosphate + 1-phosphatidyl-1D-myo-inositol 4-phosphate (1-16:1, 2-16:1)  (cytoplasm)
   Genes: INP51 [YIL002C]

307. PI 4-P phosphatase (1-16:1, 2-16:1), cytoplasm (arm) (arm_r_3153)
   H2O + 1-phosphatidyl-1D-myo-inositol 4-phosphate (1-16:1, 2-16:1) → pmet_r_3153  (cytoplasm)
   Genes: INP52 [YNL106C] or INP53 [YOR109W]

308. PI 4-P phosphatase (1-16:1, 2-16:1), cytoplasm (No1) (r_3153No1)
   2.5253e-05 holo_prot_P50942 + pmet_r_3153 → phosphate + 1-phosphatidyl-1D-myo-inositol (1-16:1, 2-16:1)  (cytoplasm)
   Genes: INP52 [YNL106C]

309. PI 4-P phosphatase (1-16:1, 2-16:1), cytoplasm (No2) (r_3153No2)
   2.5253e-05 holo_prot_Q12271 + pmet_r_3153 → phosphate + 1-phosphatidyl-1D-myo-inositol (1-16:1, 2-16:1)  (cytoplasm)
   Genes: INP53 [YOR109W]

310. PI 4,5-P2 phosphatase (1-16:1, 2-16:1), cytoplasm (No2) (r_3201No2)
   2.5253e-05 holo_prot_P50942 + pmet_r_3201 → phosphate + 1-phosphatidyl-1D-myo-inositol 4-phosphate (1-16:1, 2-16:1)  (cytoplasm)
   Genes: INP52 [YNL106C]

311. PI 4,5-P2 phosphatase (1-16:1, 2-16:1), cytoplasm (No3) (r_3201No3)
   2.5253e-05 holo_prot_Q12271 + pmet_r_3201 → phosphate + 1-phosphatidyl-1D-myo-inositol 4-phosphate (1-16:1, 2-16:1)  (cytoplasm)
   Genes: INP53 [YOR109W]

312. PI 4,5-P2 phosphatase (1-18:0, 2-16:1), cytoplasm (arm) (arm_r_3202)
   H2O + 1-phosphatidyl-1D-myo-inositol 4,5-bisphosphate (1-18:0, 2-16:1) → pmet_r_3202  (cytoplasm)
   Genes: INP51 [YIL002C] or INP52 [YNL106C] or INP53 [YOR109W]

313. PI 4,5-P2 phosphatase (1-18:0, 2-16:1), cytoplasm (No1) (r_3202No1)
   2.5253e-05 holo_prot_P40559 + pmet_r_3202 → phosphate + 1-phosphatidyl-1D-myo-inositol 4-phosphate (1-18:0, 2-16:1)  (cytoplasm)
   Genes: INP51 [YIL002C]

314. PI 4-P phosphatase (1-18:0, 2-16:1), cytoplasm (arm) (arm_r_3154)
   H2O + 1-phosphatidyl-1D-myo-inositol 4-phosphate (1-18:0, 2-16:1) → pmet_r_3154  (cytoplasm)
   Genes: INP52 [YNL106C] or INP53 [YOR109W]

315. PI 4-P phosphatase (1-18:0, 2-16:1), cytoplasm (No1) (r_3154No1)
   2.5253e-05 holo_prot_P50942 + pmet_r_3154 → phosphate + 1-phosphatidyl-1D-myo-inositol (1-18:0, 2-16:1)  (cytoplasm)
   Genes: INP52 [YNL106C]

316. PI 4-P phosphatase (1-18:0, 2-16:1), cytoplasm (No2) (r_3154No2)
   2.5253e-05 holo_prot_Q12271 + pmet_r_3154 → phosphate + 1-phosphatidyl-1D-myo-inositol (1-18:0, 2-16:1)  (cytoplasm)
   Genes: INP53 [YOR109W]

317. PI 4,5-P2 phosphatase (1-18:0, 2-16:1), cytoplasm (No2) (r_3202No2)
   2.5253e-05 holo_prot_P50942 + pmet_r_3202 → phosphate + 1-phosphatidyl-1D-myo-inositol 4-phosphate (1-18:0, 2-16:1)  (cytoplasm)
   Genes: INP52 [YNL106C]

318. PI 4,5-P2 phosphatase (1-18:0, 2-16:1), cytoplasm (No3) (r_3202No3)
   2.5253e-05 holo_prot_Q12271 + pmet_r_3202 → phosphate + 1-phosphatidyl-1D-myo-inositol 4-phosphate (1-18:0, 2-16:1)  (cytoplasm)
   Genes: INP53 [YOR109W]

319. PI 4,5-P2 phosphatase (1-18:1, 2-16:1), cytoplasm (arm) (arm_r_3203)
   H2O + 1-phosphatidyl-1D-myo-inositol 4,5-bisphosphate (1-18:1, 2-16:1) → pmet_r_3203  (cytoplasm)
   Genes: INP51 [YIL002C] or INP52 [YNL106C] or INP53 [YOR109W]

320. PI 4,5-P2 phosphatase (1-18:1, 2-16:1), cytoplasm (No1) (r_3203No1)
   2.5253e-05 holo_prot_P40559 + pmet_r_3203 → phosphate + 1-phosphatidyl-1D-myo-inositol 4-phosphate (1-18:1, 2-16:1)  (cytoplasm)
   Genes: INP51 [YIL002C]

321. PI 4-P phosphatase (1-18:1, 2-16:1), cytoplasm (arm) (arm_r_3155)
   H2O + 1-phosphatidyl-1D-myo-inositol 4-phosphate (1-18:1, 2-16:1) → pmet_r_3155  (cytoplasm)
   Genes: INP52 [YNL106C] or INP53 [YOR109W]

322. PI 4-P phosphatase (1-18:1, 2-16:1), cytoplasm (No1) (r_3155No1)
   2.5253e-05 holo_prot_P50942 + pmet_r_3155 → phosphate + 1-phosphatidyl-1D-myo-inositol (1-18:1, 2-16:1)  (cytoplasm)
   Genes: INP52 [YNL106C]

323. PI 4-P phosphatase (1-18:1, 2-16:1), cytoplasm (No2) (r_3155No2)
   2.5253e-05 holo_prot_Q12271 + pmet_r_3155 → phosphate + 1-phosphatidyl-1D-myo-inositol (1-18:1, 2-16:1)  (cytoplasm)
   Genes: INP53 [YOR109W]

324. PI 4,5-P2 phosphatase (1-18:1, 2-16:1), cytoplasm (No2) (r_3203No2)
   2.5253e-05 holo_prot_P50942 + pmet_r_3203 → phosphate + 1-phosphatidyl-1D-myo-inositol 4-phosphate (1-18:1, 2-16:1)  (cytoplasm)
   Genes: INP52 [YNL106C]

325. PI 4,5-P2 phosphatase (1-18:1, 2-16:1), cytoplasm (No3) (r_3203No3)
   2.5253e-05 holo_prot_Q12271 + pmet_r_3203 → phosphate + 1-phosphatidyl-1D-myo-inositol 4-phosphate (1-18:1, 2-16:1)  (cytoplasm)
   Genes: INP53 [YOR109W]

326. PI 4,5-P2 phosphatase (1-16:0, 2-18:1), cytoplasm (arm) (arm_r_3204)
   H2O + 1-phosphatidyl-1D-myo-inositol 4,5-bisphosphate (1-16:0, 2-18:1) → pmet_r_3204  (cytoplasm)
   Genes: INP51 [YIL002C] or INP52 [YNL106C] or INP53 [YOR109W]

327. PI 4,5-P2 phosphatase (1-16:0, 2-18:1), cytoplasm (No1) (r_3204No1)
   2.5253e-05 holo_prot_P40559 + pmet_r_3204 → phosphate + 1-phosphatidyl-1D-myo-inositol 4-phosphate (1-16:0, 2-18:1)  (cytoplasm)
   Genes: INP51 [YIL002C]

328. PI 4-P phosphatase (1-16:0, 2-18:1), cytoplasm (arm) (arm_r_3156)
   H2O + 1-phosphatidyl-1D-myo-inositol 4-phosphate (1-16:0, 2-18:1) → pmet_r_3156  (cytoplasm)
   Genes: INP52 [YNL106C] or INP53 [YOR109W]

329. PI 4-P phosphatase (1-16:0, 2-18:1), cytoplasm (No1) (r_3156No1)
   2.5253e-05 holo_prot_P50942 + pmet_r_3156 → phosphate + 1-phosphatidyl-1D-myo-inositol (1-16:0, 2-18:1)  (cytoplasm)
   Genes: INP52 [YNL106C]

330. PI 4-P phosphatase (1-16:0, 2-18:1), cytoplasm (No2) (r_3156No2)
   2.5253e-05 holo_prot_Q12271 + pmet_r_3156 → phosphate + 1-phosphatidyl-1D-myo-inositol (1-16:0, 2-18:1)  (cytoplasm)
   Genes: INP53 [YOR109W]

331. PI 4,5-P2 phosphatase (1-16:0, 2-18:1), cytoplasm (No2) (r_3204No2)
   2.5253e-05 holo_prot_P50942 + pmet_r_3204 → phosphate + 1-phosphatidyl-1D-myo-inositol 4-phosphate (1-16:0, 2-18:1)  (cytoplasm)
   Genes: INP52 [YNL106C]

332. PI 4,5-P2 phosphatase (1-16:0, 2-18:1), cytoplasm (No3) (r_3204No3)
   2.5253e-05 holo_prot_Q12271 + pmet_r_3204 → phosphate + 1-phosphatidyl-1D-myo-inositol 4-phosphate (1-16:0, 2-18:1)  (cytoplasm)
   Genes: INP53 [YOR109W]

333. PI 4,5-P2 phosphatase (1-16:1, 2-18:1), cytoplasm (arm) (arm_r_3205)
   H2O + 1-phosphatidyl-1D-myo-inositol 4,5-bisphosphate (1-16:1, 2-18:1) → pmet_r_3205  (cytoplasm)
   Genes: INP51 [YIL002C] or INP52 [YNL106C] or INP53 [YOR109W]

334. PI 4,5-P2 phosphatase (1-16:1, 2-18:1), cytoplasm (No1) (r_3205No1)
   2.5253e-05 holo_prot_P40559 + pmet_r_3205 → phosphate + 1-phosphatidyl-1D-myo-inositol 4-phosphate (1-16:1, 2-18:1)  (cytoplasm)
   Genes: INP51 [YIL002C]

335. PI 4-P phosphatase (1-16:1, 2-18:1), cytoplasm (arm) (arm_r_3157)
   H2O + 1-phosphatidyl-1D-myo-inositol 4-phosphate (1-16:1, 2-18:1) → pmet_r_3157  (cytoplasm)
   Genes: INP52 [YNL106C] or INP53 [YOR109W]

336. PI 4-P phosphatase (1-16:1, 2-18:1), cytoplasm (No1) (r_3157No1)
   2.5253e-05 holo_prot_P50942 + pmet_r_3157 → phosphate + 1-phosphatidyl-1D-myo-inositol (1-16:1, 2-18:1)  (cytoplasm)
   Genes: INP52 [YNL106C]

337. PI 4-P phosphatase (1-16:1, 2-18:1), cytoplasm (No2) (r_3157No2)
   2.5253e-05 holo_prot_Q12271 + pmet_r_3157 → phosphate + 1-phosphatidyl-1D-myo-inositol (1-16:1, 2-18:1)  (cytoplasm)
   Genes: INP53 [YOR109W]

338. PI 4,5-P2 phosphatase (1-16:1, 2-18:1), cytoplasm (No2) (r_3205No2)
   2.5253e-05 holo_prot_P50942 + pmet_r_3205 → phosphate + 1-phosphatidyl-1D-myo-inositol 4-phosphate (1-16:1, 2-18:1)  (cytoplasm)
   Genes: INP52 [YNL106C]

339. PI 4,5-P2 phosphatase (1-16:1, 2-18:1), cytoplasm (No3) (r_3205No3)
   2.5253e-05 holo_prot_Q12271 + pmet_r_3205 → phosphate + 1-phosphatidyl-1D-myo-inositol 4-phosphate (1-16:1, 2-18:1)  (cytoplasm)
   Genes: INP53 [YOR109W]

340. PI 4,5-P2 phosphatase (1-18:0, 2-18:1), cytoplasm (arm) (arm_r_3206)
   H2O + 1-phosphatidyl-1D-myo-inositol 4,5-bisphosphate (1-18:0, 2-18:1) → pmet_r_3206  (cytoplasm)
   Genes: INP51 [YIL002C] or INP52 [YNL106C] or INP53 [YOR109W]

341. PI 4,5-P2 phosphatase (1-18:0, 2-18:1), cytoplasm (No1) (r_3206No1)
   2.5253e-05 holo_prot_P40559 + pmet_r_3206 → phosphate + 1-phosphatidyl-1D-myo-inositol 4-phosphate (1-18:0, 2-18:1)  (cytoplasm)
   Genes: INP51 [YIL002C]

342. PI 4-P phosphatase (1-18:0, 2-18:1), cytoplasm (arm) (arm_r_3158)
   H2O + 1-phosphatidyl-1D-myo-inositol 4-phosphate (1-18:0, 2-18:1) → pmet_r_3158  (cytoplasm)
   Genes: INP52 [YNL106C] or INP53 [YOR109W]

343. PI 4-P phosphatase (1-18:0, 2-18:1), cytoplasm (No1) (r_3158No1)
   2.5253e-05 holo_prot_P50942 + pmet_r_3158 → phosphate + 1-phosphatidyl-1D-myo-inositol (1-18:0, 2-18:1)  (cytoplasm)
   Genes: INP52 [YNL106C]

344. PI 4-P phosphatase (1-18:0, 2-18:1), cytoplasm (No2) (r_3158No2)
   2.5253e-05 holo_prot_Q12271 + pmet_r_3158 → phosphate + 1-phosphatidyl-1D-myo-inositol (1-18:0, 2-18:1)  (cytoplasm)
   Genes: INP53 [YOR109W]

345. PI 4,5-P2 phosphatase (1-18:0, 2-18:1), cytoplasm (No2) (r_3206No2)
   2.5253e-05 holo_prot_P50942 + pmet_r_3206 → phosphate + 1-phosphatidyl-1D-myo-inositol 4-phosphate (1-18:0, 2-18:1)  (cytoplasm)
   Genes: INP52 [YNL106C]

346. PI 4,5-P2 phosphatase (1-18:0, 2-18:1), cytoplasm (No3) (r_3206No3)
   2.5253e-05 holo_prot_Q12271 + pmet_r_3206 → phosphate + 1-phosphatidyl-1D-myo-inositol 4-phosphate (1-18:0, 2-18:1)  (cytoplasm)
   Genes: INP53 [YOR109W]

347. PI 4,5-P2 phosphatase (1-18:1, 2-18:1), cytoplasm (arm) (arm_r_3207)
   H2O + 1-phosphatidyl-1D-myo-inositol 4,5-bisphosphate (1-18:1, 2-18:1) → pmet_r_3207  (cytoplasm)
   Genes: INP51 [YIL002C] or INP52 [YNL106C] or INP53 [YOR109W]

348. PI 4,5-P2 phosphatase (1-18:1, 2-18:1), cytoplasm (No1) (r_3207No1)
   2.5253e-05 holo_prot_P40559 + pmet_r_3207 → phosphate + 1-phosphatidyl-1D-myo-inositol 4-phosphate (1-18:1, 2-18:1)  (cytoplasm)
   Genes: INP51 [YIL002C]

349. PI 4-P phosphatase (1-18:1, 2-18:1), cytoplasm (arm) (arm_r_3159)
   H2O + 1-phosphatidyl-1D-myo-inositol 4-phosphate (1-18:1, 2-18:1) → pmet_r_3159  (cytoplasm)
   Genes: INP52 [YNL106C] or INP53 [YOR109W]

350. PI 4-P phosphatase (1-18:1, 2-18:1), cytoplasm (No1) (r_3159No1)
   2.5253e-05 holo_prot_P50942 + pmet_r_3159 → phosphate + 1-phosphatidyl-1D-myo-inositol (1-18:1, 2-18:1)  (cytoplasm)
   Genes: INP52 [YNL106C]

351. PI 4-P phosphatase (1-18:1, 2-18:1), cytoplasm (No2) (r_3159No2)
   2.5253e-05 holo_prot_Q12271 + pmet_r_3159 → phosphate + 1-phosphatidyl-1D-myo-inositol (1-18:1, 2-18:1)  (cytoplasm)
   Genes: INP53 [YOR109W]

352. PI 4,5-P2 phosphatase (1-18:1, 2-18:1), cytoplasm (No2) (r_3207No2)
   2.5253e-05 holo_prot_P50942 + pmet_r_3207 → phosphate + 1-phosphatidyl-1D-myo-inositol 4-phosphate (1-18:1, 2-18:1)  (cytoplasm)
   Genes: INP52 [YNL106C]

353. PI 4,5-P2 phosphatase (1-18:1, 2-18:1), cytoplasm (No3) (r_3207No3)
   2.5253e-05 holo_prot_Q12271 + pmet_r_3207 → phosphate + 1-phosphatidyl-1D-myo-inositol 4-phosphate (1-18:1, 2-18:1)  (cytoplasm)
   Genes: INP53 [YOR109W]

354. PI 4,5-P2 phosphatase (1-16:0, 2-16:1), ER membrane (No1) (r_3208No1)
   H2O [endoplasmic reticulum membrane] + 1-phosphatidyl-1D-myo-inositol 4,5-bisphosphate (1-16:0, 2-16:1) [endoplasmic reticulum membrane] + 2.5253e-05 holo_prot_Q08227 [cytoplasm] → phosphate [endoplasmic reticulum membrane] + 1-phosphatidyl-1D-myo-inositol 4-phosphate (1-16:0, 2-16:1) [endoplasmic reticulum membrane]
   Genes: INP54 [YOL065C]

355. PI 4-P phosphatase (1-16:0, 2-16:1), ER membrane (No1) (r_3160No1)
   H2O [endoplasmic reticulum membrane] + 1-phosphatidyl-1D-myo-inositol 4-phosphate (1-16:0, 2-16:1) [endoplasmic reticulum membrane] + 3.3347e-07 holo_prot_P32368 [cytoplasm] → phosphate [endoplasmic reticulum membrane] + 1-phosphatidyl-1D-myo-inositol (1-16:0, 2-16:1) [endoplasmic reticulum membrane]
   Genes: SAC1 [YKL212W]

356. PI 4,5-P2 phosphatase (1-16:1, 2-16:1), ER membrane (No1) (r_3209No1)
   H2O [endoplasmic reticulum membrane] + 1-phosphatidyl-1D-myo-inositol 4,5-bisphosphate (1-16:1, 2-16:1) [endoplasmic reticulum membrane] + 2.5253e-05 holo_prot_Q08227 [cytoplasm] → phosphate [endoplasmic reticulum membrane] + 1-phosphatidyl-1D-myo-inositol 4-phosphate (1-16:1, 2-16:1) [endoplasmic reticulum membrane]
   Genes: INP54 [YOL065C]

357. PI 4-P phosphatase (1-16:1, 2-16:1), ER membrane (No1) (r_3161No1)
   H2O [endoplasmic reticulum membrane] + 1-phosphatidyl-1D-myo-inositol 4-phosphate (1-16:1, 2-16:1) [endoplasmic reticulum membrane] + 3.3347e-07 holo_prot_P32368 [cytoplasm] → phosphate [endoplasmic reticulum membrane] + 1-phosphatidyl-1D-myo-inositol (1-16:1, 2-16:1) [endoplasmic reticulum membrane]
   Genes: SAC1 [YKL212W]

358. PI 4,5-P2 phosphatase (1-18:0, 2-16:1), ER membrane (No1) (r_3210No1)
   H2O [endoplasmic reticulum membrane] + 1-phosphatidyl-1D-myo-inositol 4,5-bisphosphate (1-18:0, 2-16:1) [endoplasmic reticulum membrane] + 2.5253e-05 holo_prot_Q08227 [cytoplasm] → phosphate [endoplasmic reticulum membrane] + 1-phosphatidyl-1D-myo-inositol 4-phosphate (1-18:0, 2-16:1) [endoplasmic reticulum membrane]
   Genes: INP54 [YOL065C]

359. PI 4-P phosphatase (1-18:0, 2-16:1), ER membrane (No1) (r_3162No1)
   H2O [endoplasmic reticulum membrane] + 1-phosphatidyl-1D-myo-inositol 4-phosphate (1-18:0, 2-16:1) [endoplasmic reticulum membrane] + 3.3347e-07 holo_prot_P32368 [cytoplasm] → phosphate [endoplasmic reticulum membrane] + 1-phosphatidyl-1D-myo-inositol (1-18:0, 2-16:1) [endoplasmic reticulum membrane]
   Genes: SAC1 [YKL212W]

360. PI 4,5-P2 phosphatase (1-18:1, 2-16:1), ER membrane (No1) (r_3211No1)
   H2O [endoplasmic reticulum membrane] + 1-phosphatidyl-1D-myo-inositol 4,5-bisphosphate (1-18:1, 2-16:1) [endoplasmic reticulum membrane] + 2.5253e-05 holo_prot_Q08227 [cytoplasm] → phosphate [endoplasmic reticulum membrane] + 1-phosphatidyl-1D-myo-inositol 4-phosphate (1-18:1, 2-16:1) [endoplasmic reticulum membrane]
   Genes: INP54 [YOL065C]

361. PI 4-P phosphatase (1-18:1, 2-16:1), ER membrane (No1) (r_3163No1)
   H2O [endoplasmic reticulum membrane] + 1-phosphatidyl-1D-myo-inositol 4-phosphate (1-18:1, 2-16:1) [endoplasmic reticulum membrane] + 3.3347e-07 holo_prot_P32368 [cytoplasm] → phosphate [endoplasmic reticulum membrane] + 1-phosphatidyl-1D-myo-inositol (1-18:1, 2-16:1) [endoplasmic reticulum membrane]
   Genes: SAC1 [YKL212W]

362. PI 4,5-P2 phosphatase (1-16:0, 2-18:1), ER membrane (No1) (r_3212No1)
   H2O [endoplasmic reticulum membrane] + 1-phosphatidyl-1D-myo-inositol 4,5-bisphosphate (1-16:0, 2-18:1) [endoplasmic reticulum membrane] + 2.5253e-05 holo_prot_Q08227 [cytoplasm] → phosphate [endoplasmic reticulum membrane] + 1-phosphatidyl-1D-myo-inositol 4-phosphate (1-16:0, 2-18:1) [endoplasmic reticulum membrane]
   Genes: INP54 [YOL065C]

363. PI 4-P phosphatase (1-16:0, 2-18:1), ER membrane (No1) (r_3164No1)
   H2O [endoplasmic reticulum membrane] + 1-phosphatidyl-1D-myo-inositol 4-phosphate (1-16:0, 2-18:1) [endoplasmic reticulum membrane] + 3.3347e-07 holo_prot_P32368 [cytoplasm] → phosphate [endoplasmic reticulum membrane] + 1-phosphatidyl-1D-myo-inositol (1-16:0, 2-18:1) [endoplasmic reticulum membrane]
   Genes: SAC1 [YKL212W]

364. PI 4,5-P2 phosphatase (1-16:1, 2-18:1), ER membrane (No1) (r_3213No1)
   H2O [endoplasmic reticulum membrane] + 1-phosphatidyl-1D-myo-inositol 4,5-bisphosphate (1-16:1, 2-18:1) [endoplasmic reticulum membrane] + 2.5253e-05 holo_prot_Q08227 [cytoplasm] → phosphate [endoplasmic reticulum membrane] + 1-phosphatidyl-1D-myo-inositol 4-phosphate (1-16:1, 2-18:1) [endoplasmic reticulum membrane]
   Genes: INP54 [YOL065C]

365. PI 4-P phosphatase (1-16:1, 2-18:1), ER membrane (No1) (r_3165No1)
   H2O [endoplasmic reticulum membrane] + 1-phosphatidyl-1D-myo-inositol 4-phosphate (1-16:1, 2-18:1) [endoplasmic reticulum membrane] + 3.3347e-07 holo_prot_P32368 [cytoplasm] → phosphate [endoplasmic reticulum membrane] + 1-phosphatidyl-1D-myo-inositol (1-16:1, 2-18:1) [endoplasmic reticulum membrane]
   Genes: SAC1 [YKL212W]

366. PI 4,5-P2 phosphatase (1-18:0, 2-18:1), ER membrane (No1) (r_3214No1)
   H2O [endoplasmic reticulum membrane] + 1-phosphatidyl-1D-myo-inositol 4,5-bisphosphate (1-18:0, 2-18:1) [endoplasmic reticulum membrane] + 2.5253e-05 holo_prot_Q08227 [cytoplasm] → phosphate [endoplasmic reticulum membrane] + 1-phosphatidyl-1D-myo-inositol 4-phosphate (1-18:0, 2-18:1) [endoplasmic reticulum membrane]
   Genes: INP54 [YOL065C]

367. PI 4-P phosphatase (1-18:0, 2-18:1), ER membrane (No1) (r_3166No1)
   H2O [endoplasmic reticulum membrane] + 1-phosphatidyl-1D-myo-inositol 4-phosphate (1-18:0, 2-18:1) [endoplasmic reticulum membrane] + 3.3347e-07 holo_prot_P32368 [cytoplasm] → phosphate [endoplasmic reticulum membrane] + 1-phosphatidyl-1D-myo-inositol (1-18:0, 2-18:1) [endoplasmic reticulum membrane]
   Genes: SAC1 [YKL212W]

368. PI 4,5-P2 phosphatase (1-18:1, 2-18:1), ER membrane (No1) (r_3215No1)
   H2O [endoplasmic reticulum membrane] + 1-phosphatidyl-1D-myo-inositol 4,5-bisphosphate (1-18:1, 2-18:1) [endoplasmic reticulum membrane] + 2.5253e-05 holo_prot_Q08227 [cytoplasm] → phosphate [endoplasmic reticulum membrane] + 1-phosphatidyl-1D-myo-inositol 4-phosphate (1-18:1, 2-18:1) [endoplasmic reticulum membrane]
   Genes: INP54 [YOL065C]

369. PI 4-P phosphatase (1-18:1, 2-18:1), ER membrane (No1) (r_3167No1)
   H2O [endoplasmic reticulum membrane] + 1-phosphatidyl-1D-myo-inositol 4-phosphate (1-18:1, 2-18:1) [endoplasmic reticulum membrane] + 3.3347e-07 holo_prot_P32368 [cytoplasm] → phosphate [endoplasmic reticulum membrane] + 1-phosphatidyl-1D-myo-inositol (1-18:1, 2-18:1) [endoplasmic reticulum membrane]
   Genes: SAC1 [YKL212W]

370. triose-phosphate isomerase (No1) (r_1054No1)
   dihydroxyacetone phosphate + 3.2067e-08 holo_prot_P00942 → glyceraldehyde 3-phosphate  (cytoplasm)
   Genes: TPI1 [YDR050C]

371. triose-phosphate isomerase (reversible) (No1) (r_1054_REVNo1)
   glyceraldehyde 3-phosphate + 3.2067e-08 holo_prot_P00942 → dihydroxyacetone phosphate  (cytoplasm)
   Genes: TPI1 [YDR050C]